Organism: Penicillium camemberti FM 013. Proteins placed by automatic annotation (unreviewed entries).

Member: gluconokinase (EC 2.7.1.12). Genes: PCAMFM013_S011g000127 (A0A0G4PCU1)
  D-gluconate + ATP = 6-phospho-D-gluconate + ADP + H(+) [RHEA:19433]

Pathway: D-gluconate degradation (carbohydrate acid metabolism) in Penicillium camemberti FM 013.
